Oxidative phosphorylation - Epilithonimonas zeae
KEGG pathway eze00190
Organism: Epilithonimonas zeae (Prokaryotes > Bacteria > Bacteroidota > Epilithonimonas)
The steps and any description are KEGG's general ones. This genome's genes are matched to them by orthology.
Class: Metabolism > Energy metabolism

Reactions:
  Succinate + Quinone => Fumarate + Hydroquinone. Quinone + Succinate <=> Hydroquinone + Fumarate (R02164, EC 1.3.5.1). Catalysed by succinate dehydrogenase flavoprotein subunit: KI430_15590; succinate dehydrogenase iron-sulfur subunit: KI430_15585; succinate dehydrogenase cytochrome b subunit: KI430_15595.
  Ubiquinone + NADH + H+ => Ubiquinol + NAD+. Ubiquinone + NADH + H+ + 4 H+ <=> Ubiquinol + NAD+ + 4 H+ (R11945, EC 7.1.1.2). Catalysed by NADH-quinone oxidoreductase subunit A: KI430_08195; NADH-quinone oxidoreductase subunit B: KI430_08200; NADH-quinone oxidoreductase subunit C: KI430_08205; NADH-quinone oxidoreductase subunit D: KI430_08210; NADH-quinone oxidoreductase subunit E: KI430_08215; NADH-quinone oxidoreductase subunit F: nuoF (KI430_08220); NADH-quinone oxidoreductase subunit G: KI430_08230; NADH-quinone oxidoreductase subunit H: nuoH (KI430_08235); NADH-quinone oxidoreductase subunit I: KI430_08240; NADH-quinone oxidoreductase subunit J: KI430_08245; NADH-quinone oxidoreductase subunit K: nuoK (KI430_08250); NADH-quinone oxidoreductase subunit L: nuoL (KI430_08255); NADH-quinone oxidoreductase subunit M: KI430_08260.

Other genes on the map:
  KI430_02870: NAD(P)/FAD-dependent oxidoreductase [K03885; EC 1.6.5.9]
  KI430_15690: NAD(P)/FAD-dependent oxidoreductase [K03885; EC 1.6.5.9]
  ccoN (KI430_05610): cytochrome-c oxidase, cbb3-type subunit I [K15862; EC 7.1.1.9]
  ccoN (KI430_10930): cytochrome-c oxidase, cbb3-type subunit I [K15862; EC 7.1.1.9]
  KI430_05615: c-type cytochrome [K00406]
  KI430_10940: c-type cytochrome [K00406]
  KI430_12790: cytochrome ubiquinol oxidase subunit I [K00425; EC 7.1.1.7]
  KI430_12795: cytochrome d ubiquinol oxidase subunit II [K00426; EC 7.1.1.7]
  KI430_07450: cytochrome C [K08738]
  atpA (KI430_09225): F0F1 ATP synthase subunit alpha [K02111; EC 7.1.2.2, 7.2.2.1]
  atpD (KI430_04715): F0F1 ATP synthase subunit beta [K02112; EC 7.1.2.2, 7.2.2.1]
  atpG (KI430_09220): ATP synthase F1 subunit gamma [K02115]
  atpH (KI430_09230): ATP synthase F1 subunit delta [K02113]
  KI430_04710: F0F1 ATP synthase subunit epsilon [K02114]
  atpB (KI430_09245): F0F1 ATP synthase subunit A [K02108]
  KI430_09235: F0F1 ATP synthase subunit B [K02109]
  atpE (KI430_09240): ATP synthase F0 subunit C [K02110]
  KI430_03095: inorganic pyrophosphatase [K01507; EC 3.6.1.1]
  ppk1 (KI430_14950): polyphosphate kinase 1 [K00937; EC 2.7.4.1]

Modules complete in this genome:
  F-type ATPase, prokaryotes and chloroplasts (M00157)
